# Alanine, aspartate and glutamate metabolism - Ktedonosporobacter rubrisoli
KEGG pathway kbs00250
Organism: Ktedonosporobacter rubrisoli (Prokaryotes > Bacteria > Chloroflexota > Ktedonosporobacter)
The steps and any description are KEGG's general ones. This genome's genes are matched to them by orthology.
Class: Metabolism > Amino acid metabolism

[GABA (gamma-Aminobutyrate) shunt (module M00027, complete in this genome)]
1. L-Glutamate => 4-Aminobutanoate. L-Glutamate <=> 4-Aminobutanoate + CO2 (R00261, EC 4.1.1.15). Catalysed by glutamate decarboxylase: EPA93_45845.
2. 4-Aminobutanoate <=> Succinate semialdehyde. 4-Aminobutanoate + 2-Oxoglutarate <=> Succinate semialdehyde + L-Glutamate (R01648, EC 2.6.1.19). Catalysed by 4-aminobutyrate aminotransferase / (S)-3-amino-2-methylpropionate transaminase / 5-aminovalerate transaminase: gabT (EPA93_11515), gabT (EPA93_17640), EPA93_46875.
3. Succinate semialdehyde => Succinate. Succinate semialdehyde + NAD+ + H2O <=> Succinate + NADH + H+ (R00713, EC 1.2.1.16). Catalysed by succinate-semialdehyde dehydrogenase / glutarate-semialdehyde dehydrogenase: EPA93_07980, EPA93_39450. Alternatively: Succinate semialdehyde + NADP+ + H2O <=> Succinate + NADPH + H+ (R00714, EC 1.2.1.16, 1.2.1.79). Catalysed by succinate-semialdehyde dehydrogenase / glutarate-semialdehyde dehydrogenase: EPA93_07980, EPA93_39450.

[Further reactions]
  L-Glutamate <=> Ammonia + 2-Oxoglutarate. L-Glutamate + NAD+ + H2O <=> 2-Oxoglutarate + Ammonia + NADH + H+ (R00243, EC 1.4.1.3). Catalysed by glutamate dehydrogenase (NAD(P)+): EPA93_30755.
  L-Glutamate <=> Ammonia + 2-Oxoglutarate. L-Glutamate + NADP+ + H2O <=> 2-Oxoglutarate + Ammonia + NADPH + H+ (R00248, EC 1.4.1.3). Catalysed by glutamate dehydrogenase (NAD(P)+): EPA93_30755.
  L-Glutamate => L-Glutamine. ATP + L-Glutamate + Ammonia <=> ADP + Orthophosphate + L-Glutamine (R00253, EC 6.3.1.2). Catalysed by glutamine synthetase: EPA93_45195, glnA (EPA93_18930), EPA93_33215, EPA93_11090, EPA93_03085, EPA93_29740, EPA93_35115, EPA93_39380.
  L-Glutamine => Ammonia + L-Glutamate. L-Glutamine + H2O <=> L-Glutamate + Ammonia (R00256, EC 6.3.5.5). Catalysed by carbamoyl-phosphate synthase large subunit: carB (EPA93_42715), carB (EPA93_12425); carbamoyl-phosphate synthase small subunit: carA (EPA93_42710), carA (EPA93_12420).
  L-Glutamine => Carbamoyl phosphate. 2 ATP + L-Glutamine + HCO3- + H2O <=> 2 ADP + Orthophosphate + L-Glutamate + Carbamoyl phosphate (R00575, EC 6.3.5.5). Catalysed by carbamoyl-phosphate synthase large subunit: carB; carbamoyl-phosphate synthase small subunit: carA.
  L-Glutamine => D-Glucosamine 6-phosphate. L-Glutamine + D-Fructose 6-phosphate <=> L-Glutamate + D-Glucosamine 6-phosphate (R00768, EC 2.6.1.16). Catalysed by glutamine---fructose-6-phosphate transaminase (isomerizing): EPA93_13505, glmS (EPA93_29900), EPA93_33175, EPA93_46535.
  L-Glutamine => 5-Phosphoribosylamine. 5-Phosphoribosylamine + Diphosphate + L-Glutamate <=> L-Glutamine + 5-Phospho-alpha-D-ribose 1-diphosphate + H2O (R01072, EC 2.4.2.14). Catalysed by amidophosphoribosyltransferase: purF (EPA93_31390).
  (S)-1-Pyrroline-5-carboxylate <=> L-Glutamate. (S)-1-Pyrroline-5-carboxylate + NAD+ + 2 H2O <=> L-Glutamate + NADH + H+ (R00707, EC 1.2.1.88). Catalysed by 1-pyrroline-5-carboxylate dehydrogenase: pruA (EPA93_21145).
  (S)-1-Pyrroline-5-carboxylate <=> L-Glutamate. (S)-1-Pyrroline-5-carboxylate + NADP+ + 2 H2O <=> L-Glutamate + NADPH + H+ (R00708, EC 1.2.1.88). Catalysed by 1-pyrroline-5-carboxylate dehydrogenase: pruA.
  L-Alanine => Pyruvate. L-Alanine + Glyoxylate <=> Pyruvate + Glycine (R00369, EC 2.6.1.44). Catalysed by alanine-glyoxylate transaminase / serine-glyoxylate transaminase / serine-pyruvate transaminase: EPA93_22185.
  L-Aspartate <=> Oxaloacetate. L-Aspartate + 2-Oxoglutarate <=> Oxaloacetate + L-Glutamate (R00355, EC 2.6.1.1). Catalysed by aspartate aminotransferase: EPA93_45810, EPA93_31465.
  L-Aspartate => Oxaloacetate. L-Aspartate + H2O + Oxygen <=> Oxaloacetate + Ammonia + Hydrogen peroxide (R00357, EC 1.4.3.16). Catalysed by L-aspartate oxidase: nadB (EPA93_44570).
  L-Aspartate <=> D-Aspartate (R00491, EC 5.1.1.13). Catalysed by aspartate racemase: EPA93_06095.
  L-Aspartate <=> L-Asparagine. ATP + L-Aspartate + L-Glutamine + H2O <=> AMP + Diphosphate + L-Asparagine + L-Glutamate (R00578, EC 6.3.5.4). Catalysed by asparagine synthase (glutamine-hydrolysing): asnB (EPA93_16320), EPA93_20780, asnB (EPA93_28610), asnB (EPA93_21275), asnB (EPA93_21280), asnB (EPA93_06745), EPA93_06750, asnB (EPA93_13945).
  L-Aspartate => N6-(1,2-Dicarboxyethyl)-AMP. GTP + IMP + L-Aspartate <=> GDP + Orthophosphate + N6-(1,2-Dicarboxyethyl)-AMP (R01135, EC 6.3.4.4). Catalysed by adenylosuccinate synthase: EPA93_00920, EPA93_42185.
  N6-(1,2-Dicarboxyethyl)-AMP => Fumarate. N6-(1,2-Dicarboxyethyl)-AMP <=> Fumarate + AMP (R01083, EC 4.3.2.2). Catalysed by adenylosuccinate lyase: EPA93_39720.
  L-Aspartate => N-Carbamoyl-L-aspartate. Carbamoyl phosphate + L-Aspartate <=> Orthophosphate + N-Carbamoyl-L-aspartate (R01397, EC 2.1.3.2). Catalysed by aspartate carbamoyltransferase catalytic subunit: pyrB (EPA93_42705).
  L-Aspartate => N-(L-Arginino)succinate. ATP + L-Citrulline + L-Aspartate <=> AMP + Diphosphate + N-(L-Arginino)succinate (R01954, EC 6.3.4.5). Catalysed by argininosuccinate synthase: EPA93_25020.
  N-(L-Arginino)succinate => Fumarate. N-(L-Arginino)succinate <=> Fumarate + L-Arginine (R01086, EC 4.3.2.1). Catalysed by argininosuccinate lyase: argH (EPA93_25015), EPA93_15135.

[Modules complete in this genome]
  GABA (gamma-Aminobutyrate) shunt (M00027)
